Organism: Mus musculus
Source: Rat Genome Database disease ontology annotations
Evidence codes: ISO sequence orthology

Genes annotated directly (2):
- Ccl2 (C-C motif chemokine ligand 2): ISO PMID:16044083
- Il6 (interleukin 6): ISO PMID:16044083

Disease: Pulmonary Contusion
Traumatic injury to the lung, resulting in hemorrhage.
Identifier: DOID:9008414
Synonyms: lung contusion; lung contusions; pulmonary contusions
Parent terms: is a Lung Injury; is a Contusions
